Organism: Anopheles darlingi. Proteins placed by automatic annotation (unreviewed entries).

Sub-pathway: myo-inositol from D-glucose 6-phosphate
Step 1 of 2: inositol-3-phosphate synthase (EC 5.5.1.4). Genes: ADAC003569 (W5JMX9)
  D-glucose 6-phosphate = 1D-myo-inositol 3-phosphate [RHEA:10716]
Step 2 of 2: inositol-phosphate phosphatase (EC 3.1.3.25). Genes: ADAC008936 (W5J658)
  a myo-inositol phosphate + H2O = myo-inositol + phosphate [RHEA:24056]

Pathway: myo-inositol biosynthesis (polyol metabolism) in Anopheles darlingi.
